EMBL GEMs Bacillus circulans NBRC 13626: Vitamins and Cofactor Biosynthesis
Organism: Bacillus circulans NBRC 13626
4 reactions and 2 genes.
The model file names no subsystems; reactions are grouped by the subsystem or pathway that their identifiers have in BiGG, VMH, KEGG or MetaCyc, so a group may be only a fragment of its pathway.

1. Hydroxymethylpyrimidine kinase (CTP)
   4-Amino-5-hydroxymethyl-2-methylpyrimidine + CTP → 4-Amino-2-methyl-5-phosphomethylpyrimidine + CDP + H+  (cytosol)
   Genes: FOC77_RS00665

2. Hydroxymethylpyrimidine kinase (UTP)
   4-Amino-5-hydroxymethyl-2-methylpyrimidine + UTP → 4-Amino-2-methyl-5-phosphomethylpyrimidine + H+ + UDP  (cytosol)
   Genes: FOC77_RS00665

3. Hydroxymethylpyrimidine kinase (GTP)
   4-Amino-5-hydroxymethyl-2-methylpyrimidine + GTP → 4-Amino-2-methyl-5-phosphomethylpyrimidine + GDP + H+  (cytosol)
   Genes: FOC77_RS00665

4. Phosphopantothenate-cysteine ligase, EC 6.3.2.5
   D-4'-Phosphopantothenate + CTP + L-Cysteine → N-((R)-4-Phosphopantothenoyl)-L-cysteine + CDP + H+ + Phosphate  (cytosol)
   Genes: coaBC

Genes: FOC77_RS00665, coaBC